UMP biosynthesis via de novo pathway in Staphylococcus lloydii

Class: Pyrimidine metabolism. Proteins placed by automatic annotation (unreviewed entries).

Sub-pathway: (S)-dihydroorotate from bicarbonate
Step 1 of 3: carbamoyl-phosphate synthase (glutamine-hydrolyzing) (EC 6.3.5.5); glutaminase (EC 3.5.1.2). Genes: carA (ISP08_08120, A0A7T1F8M0)
  hydrogencarbonate + L-glutamine + 2 ATP + H2O = carbamoyl phosphate + L-glutamate + 2 ADP + phosphate + 2 H(+) [RHEA:18633]
  L-glutamine + H2O = L-glutamate + NH4(+) [RHEA:15889]
Step 1 of 3: carbamoyl-phosphate synthase (glutamine-hydrolyzing) (EC 6.3.5.5); carbamoyl-phosphate synthase (ammonia) (EC 6.3.4.16). Genes: carB (ISP08_08115, A0A7T1F931)
  hydrogencarbonate + L-glutamine + 2 ATP + H2O = carbamoyl phosphate + L-glutamate + 2 ADP + phosphate + 2 H(+) [RHEA:18633]
  hydrogencarbonate + NH4(+) + 2 ATP = carbamoyl phosphate + 2 ADP + phosphate + 2 H(+) [RHEA:18029]
Step 2 of 3: aspartate carbamoyltransferase (EC 2.1.3.2). Genes: pyrB (ISP08_08130, A0A7T1AYA3)
  carbamoyl phosphate + L-aspartate = N-carbamoyl-L-aspartate + phosphate + H(+) [RHEA:20013]
Step 3 of 3: dihydroorotase (EC 3.5.2.3). Genes: pyrC (ISP08_08125, A0A7T1AYF1)
  (S)-dihydroorotate + H2O = N-carbamoyl-L-aspartate + H(+) [RHEA:24296]

Sub-pathway: orotate from (S)-dihydroorotate (quinone route)
Step 1 of 1: dihydroorotate dehydrogenase (quinone) (EC 1.3.5.2); dihydroorotate dehydrogenase (NAD(+)) (EC 1.3.1.14). Genes: ISP08_02110 (A0A7T1B0N9)
  (S)-dihydroorotate + a quinone = orotate + a quinol [RHEA:30187]
  (S)-dihydroorotate + NAD(+) = orotate + NADH + H(+) [RHEA:13513]

Sub-pathway: UMP from orotate
Step 1 of 2: orotate phosphoribosyltransferase (EC 2.4.2.10). Genes: pyrE (ISP08_08105, A0A7T1AY81)
  orotidine 5'-phosphate + diphosphate = orotate + 5-phospho-alpha-D-ribose 1-diphosphate [RHEA:10380]
Step 2 of 2: orotidine-5'-phosphate decarboxylase (EC 4.1.1.23). Genes: pyrF (ISP08_08110, A0A7T1F8M8)
  orotidine 5'-phosphate + H(+) = UMP + CO2 [RHEA:11596]
